Glycerophospholipid metabolism in Cutibacterium acnes PA 12 1 R1 (part 2 of 2)
Subsystem of AGORA2 Cutibacterium acnes PA 12 1 R1, a genome-scale metabolic model of Cutibacterium acnes PA 12 1 R1, version 2.01. It holds 130 reactions and 25 genes.

82. CDP-diacylglycerol synthetase (n-C16:1) (DASYN161), EC 2.7.7.41
   CTP + H+ + 1,2-dihexadec-9-enoyl-sn-glycerol 3-phosphate -> CDP-1,2-dihexadec-9-enoylglycerol + Diphosphate  (cytosol)
   Genes: Cutibacterium_acnes_PA_12_1_R1__.RAST.CDS.1591

83. 1-octadec-7-enoyl-sn-glycerol 3-phosphate O-acyltransferase (n-C18:1) (AGPAT181), EC 2.3.1.51
   1-octadec-11-enoyl-sn-glycerol 3-phosphate + cis-octadec-11-enoyl-[acyl-carrier protein] (n-C18:1) -> acyl carrier protein + 1,2-dioctadec-11-enoyl-sn-glycerol 3-phosphate  (cytosol)
   Genes: Cutibacterium_acnes_PA_12_1_R1__.RAST.CDS.770 or Cutibacterium_acnes_PA_12_1_R1__.RAST.CDS.1418 or Cutibacterium_acnes_PA_12_1_R1__.RAST.CDS.2277

84. CDP-diacylglycerol synthetase (n-C18:1) (DASYN181), EC 2.7.7.41
   CTP + H+ + 1,2-dioctadec-11-enoyl-sn-glycerol 3-phosphate -> CDP-1,2-dioctadec-11-enoylglycerol + Diphosphate  (cytosol)
   Genes: Cutibacterium_acnes_PA_12_1_R1__.RAST.CDS.1591

85. apolipoprotein N acyl transferase (APAT), EC 2.3.1.-
   Acetyl-CoA + H2O + 2,3,4,5-Tetrahydrodipicolinate <-> N Acetyl L 2 amino 6 oxopimelate + CoA  (cytosol)
   Genes: Cutibacterium_acnes_PA_12_1_R1__.RAST.CDS.146

86. dihydroxyacetone kinase (DHAK), EC 2.7.1.29
   ATP + glycerone -> ADP + Dihydroxyacetone phosphate + H+  (cytosol)
   Genes: Cutibacterium_acnes_PA_12_1_R1__.RAST.CDS.660

87. Glycerophosphodiester Phosphodiesterase (Glycerophosphocholine) (GPDDA1), EC 3.1.4.2, 3.1.4.46
   sn-Glycero-3-phosphocholine + H2O -> Choline + Glycerol 3-phosphate + H+  (cytosol)
   Genes: Cutibacterium_acnes_PA_12_1_R1__.RAST.CDS.1868 or Cutibacterium_acnes_PA_12_1_R1__.RAST.CDS.1266

88. Lysophospholipase L1 (2-acylglycerophosphotidate, n-C12:0) (LPLIPAL1A120), EC 3.1.1.5
   1-acyl-sn-glycerol 3-phosphate(2-) + H2O -> laurate + Glycerol 3-phosphate + H+  (cytosol)
   Genes: (Cutibacterium_acnes_PA_12_1_R1__.RAST.CDS.2000 or Cutibacterium_acnes_PA_12_1_R1__.RAST.CDS.627 or Cutibacterium_acnes_PA_12_1_R1__.RAST.CDS.628) or (Cutibacterium_acnes_PA_12_1_R1__.RAST.CDS.1483 or Cutibacterium_acnes_PA_12_1_R1__.RAST.CDS.2173 or Cutibacterium_acnes_PA_12_1_R1__.RAST.CDS.2172 or Cutibacterium_acnes_PA_12_1_R1__.RAST.CDS.1484)

89. Lysophospholipase L1 (2-acylglycerophosphotidate, n-C14:0) (LPLIPAL1A140), EC 3.1.1.5
   1-tetradecanoyl-sn-glycerol 3-phosphate + H2O -> Glycerol 3-phosphate + H+ + tetradecanoate (n-C14:0)  (cytosol)
   Genes: (Cutibacterium_acnes_PA_12_1_R1__.RAST.CDS.2000 or Cutibacterium_acnes_PA_12_1_R1__.RAST.CDS.628 or Cutibacterium_acnes_PA_12_1_R1__.RAST.CDS.627) or (Cutibacterium_acnes_PA_12_1_R1__.RAST.CDS.1483 or Cutibacterium_acnes_PA_12_1_R1__.RAST.CDS.2173 or Cutibacterium_acnes_PA_12_1_R1__.RAST.CDS.2172 or Cutibacterium_acnes_PA_12_1_R1__.RAST.CDS.1484)

90. Lysophospholipase L1 (2-acylglycerophosphotidate, n-C14:1) (LPLIPAL1A141), EC 3.1.1.5
   1-tetradec-7-enoyl-sn-glycerol 3-phosphate + H2O -> Glycerol 3-phosphate + H+ + tetradecenoate (n-C14:1)  (cytosol)
   Genes: (Cutibacterium_acnes_PA_12_1_R1__.RAST.CDS.2000 or Cutibacterium_acnes_PA_12_1_R1__.RAST.CDS.628 or Cutibacterium_acnes_PA_12_1_R1__.RAST.CDS.627) or (Cutibacterium_acnes_PA_12_1_R1__.RAST.CDS.1483 or Cutibacterium_acnes_PA_12_1_R1__.RAST.CDS.1484 or Cutibacterium_acnes_PA_12_1_R1__.RAST.CDS.2172 or Cutibacterium_acnes_PA_12_1_R1__.RAST.CDS.2173)

91. Lysophospholipase L1 (2-acylglycerophosphotidate, n-C16:0) (LPLIPAL1A160), EC 3.1.1.5
   1-hexadecanoyl-sn-glycerol 3-phosphate + H2O -> Glycerol 3-phosphate + H+ + Hexadecanoate (n-C16:0)  (cytosol)
   Genes: (Cutibacterium_acnes_PA_12_1_R1__.RAST.CDS.628 or Cutibacterium_acnes_PA_12_1_R1__.RAST.CDS.627 or Cutibacterium_acnes_PA_12_1_R1__.RAST.CDS.2000) or (Cutibacterium_acnes_PA_12_1_R1__.RAST.CDS.1483 or Cutibacterium_acnes_PA_12_1_R1__.RAST.CDS.2172 or Cutibacterium_acnes_PA_12_1_R1__.RAST.CDS.2173 or Cutibacterium_acnes_PA_12_1_R1__.RAST.CDS.1484)

92. Lysophospholipase L1 (2-acylglycerophosphotidate, n-C16:1) (LPLIPAL1A161), EC 3.1.1.5
   1-hexadec-9-enoyl-sn-glycerol 3-phosphate + H2O -> Glycerol 3-phosphate + H+ + Hexadecenoate (n-C16:1)  (cytosol)
   Genes: (Cutibacterium_acnes_PA_12_1_R1__.RAST.CDS.2000 or Cutibacterium_acnes_PA_12_1_R1__.RAST.CDS.627 or Cutibacterium_acnes_PA_12_1_R1__.RAST.CDS.628) or (Cutibacterium_acnes_PA_12_1_R1__.RAST.CDS.2172 or Cutibacterium_acnes_PA_12_1_R1__.RAST.CDS.2173 or Cutibacterium_acnes_PA_12_1_R1__.RAST.CDS.1484 or Cutibacterium_acnes_PA_12_1_R1__.RAST.CDS.1483)

93. Lysophospholipase L1 (2-acylglycerophosphotidate, n-C18:1) (LPLIPAL1A181), EC 3.1.1.5
   1-octadec-11-enoyl-sn-glycerol 3-phosphate + H2O -> Glycerol 3-phosphate + H+ + octadecenoate (n-C18:1)  (cytosol)
   Genes: (Cutibacterium_acnes_PA_12_1_R1__.RAST.CDS.2000 or Cutibacterium_acnes_PA_12_1_R1__.RAST.CDS.628 or Cutibacterium_acnes_PA_12_1_R1__.RAST.CDS.627) or (Cutibacterium_acnes_PA_12_1_R1__.RAST.CDS.2172 or Cutibacterium_acnes_PA_12_1_R1__.RAST.CDS.2173 or Cutibacterium_acnes_PA_12_1_R1__.RAST.CDS.1484 or Cutibacterium_acnes_PA_12_1_R1__.RAST.CDS.1483)

94. Lysophospholipase L1 (2-acylglycerophosphoethanolamine, n-C12:0) (LPLIPAL1E120), EC 3.1.1.5
   1-Acyl-sn-glycero-3-phosphoethanolamine (n-C12:0) + H2O -> laurate + sn-Glycero-3-phosphoethanolamine + H+  (cytosol)
   Genes: (Cutibacterium_acnes_PA_12_1_R1__.RAST.CDS.627 or Cutibacterium_acnes_PA_12_1_R1__.RAST.CDS.628 or Cutibacterium_acnes_PA_12_1_R1__.RAST.CDS.2000) or (Cutibacterium_acnes_PA_12_1_R1__.RAST.CDS.1484 or Cutibacterium_acnes_PA_12_1_R1__.RAST.CDS.2173 or Cutibacterium_acnes_PA_12_1_R1__.RAST.CDS.2172 or Cutibacterium_acnes_PA_12_1_R1__.RAST.CDS.1483)

95. Glycerophosphodiester phosphodiesterase (Glycerophosphoethanolamine) (GPDDA2), EC 3.1.4.46
   sn-Glycero-3-phosphoethanolamine + H2O -> Ethanolamine + Glycerol 3-phosphate + H+  (cytosol)
   Genes: Cutibacterium_acnes_PA_12_1_R1__.RAST.CDS.1266 or Cutibacterium_acnes_PA_12_1_R1__.RAST.CDS.1868

96. Lysophospholipase L1 (2-acylglycerophosphoethanolamine, n-C14:0) (LPLIPAL1E140), EC 3.1.1.5
   1-Acyl-sn-glycero-3-phosphoethanolamine (n-C14:0) + H2O -> sn-Glycero-3-phosphoethanolamine + H+ + tetradecanoate (n-C14:0)  (cytosol)
   Genes: (Cutibacterium_acnes_PA_12_1_R1__.RAST.CDS.2000 or Cutibacterium_acnes_PA_12_1_R1__.RAST.CDS.627 or Cutibacterium_acnes_PA_12_1_R1__.RAST.CDS.628) or (Cutibacterium_acnes_PA_12_1_R1__.RAST.CDS.1484 or Cutibacterium_acnes_PA_12_1_R1__.RAST.CDS.2172 or Cutibacterium_acnes_PA_12_1_R1__.RAST.CDS.2173 or Cutibacterium_acnes_PA_12_1_R1__.RAST.CDS.1483)

97. Lysophospholipase L1 (2-acylglycerophosphoethanolamine, n-C14:1) (LPLIPAL1E141), EC 3.1.1.5
   1-Acyl-sn-glycero-3-phosphoethanolamine (n-C14:1) + H2O -> sn-Glycero-3-phosphoethanolamine + H+ + tetradecenoate (n-C14:1)  (cytosol)
   Genes: (Cutibacterium_acnes_PA_12_1_R1__.RAST.CDS.2000 or Cutibacterium_acnes_PA_12_1_R1__.RAST.CDS.628 or Cutibacterium_acnes_PA_12_1_R1__.RAST.CDS.627) or (Cutibacterium_acnes_PA_12_1_R1__.RAST.CDS.1484 or Cutibacterium_acnes_PA_12_1_R1__.RAST.CDS.2172 or Cutibacterium_acnes_PA_12_1_R1__.RAST.CDS.2173 or Cutibacterium_acnes_PA_12_1_R1__.RAST.CDS.1483)

98. Lysophospholipase L1 (2-acylglycerophosphoethanolamine, n-C16:0) (LPLIPAL1E160), EC 3.1.1.5
   1-Acyl-sn-glycero-3-phosphoethanolamine (n-C16:0) + H2O -> sn-Glycero-3-phosphoethanolamine + H+ + Hexadecanoate (n-C16:0)  (cytosol)
   Genes: (Cutibacterium_acnes_PA_12_1_R1__.RAST.CDS.628 or Cutibacterium_acnes_PA_12_1_R1__.RAST.CDS.627 or Cutibacterium_acnes_PA_12_1_R1__.RAST.CDS.2000) or (Cutibacterium_acnes_PA_12_1_R1__.RAST.CDS.2172 or Cutibacterium_acnes_PA_12_1_R1__.RAST.CDS.2173 or Cutibacterium_acnes_PA_12_1_R1__.RAST.CDS.1484 or Cutibacterium_acnes_PA_12_1_R1__.RAST.CDS.1483)

99. Lysophospholipase L1 (2-acylglycerophosphoethanolamine, n-C16:1) (LPLIPAL1E161), EC 3.1.1.5
   1-Acyl-sn-glycero-3-phosphoethanolamine (n-C16:1) + H2O -> sn-Glycero-3-phosphoethanolamine + H+ + Hexadecenoate (n-C16:1)  (cytosol)
   Genes: (Cutibacterium_acnes_PA_12_1_R1__.RAST.CDS.627 or Cutibacterium_acnes_PA_12_1_R1__.RAST.CDS.628 or Cutibacterium_acnes_PA_12_1_R1__.RAST.CDS.2000) or (Cutibacterium_acnes_PA_12_1_R1__.RAST.CDS.1483 or Cutibacterium_acnes_PA_12_1_R1__.RAST.CDS.1484 or Cutibacterium_acnes_PA_12_1_R1__.RAST.CDS.2173 or Cutibacterium_acnes_PA_12_1_R1__.RAST.CDS.2172)

100. Lysophospholipase L1 (2-acylglycerophosphoethanolamine, n-C18:0) (LPLIPAL1E180), EC 3.1.1.5
   1-Acyl-sn-glycero-3-phosphoethanolamine (n-C18:0) + H2O -> sn-Glycero-3-phosphoethanolamine + H+ + octadecanoate (n-C18:0)  (cytosol)
   Genes: (Cutibacterium_acnes_PA_12_1_R1__.RAST.CDS.2000 or Cutibacterium_acnes_PA_12_1_R1__.RAST.CDS.628 or Cutibacterium_acnes_PA_12_1_R1__.RAST.CDS.627) or (Cutibacterium_acnes_PA_12_1_R1__.RAST.CDS.1484 or Cutibacterium_acnes_PA_12_1_R1__.RAST.CDS.2173 or Cutibacterium_acnes_PA_12_1_R1__.RAST.CDS.2172 or Cutibacterium_acnes_PA_12_1_R1__.RAST.CDS.1483)

101. Lysophospholipase L1 (2-acylglycerophosphoethanolamine, n-C18:1) (LPLIPAL1E181), EC 3.1.1.5
   1-Acyl-sn-glycero-3-phosphoethanolamine (n-C18:1) + H2O -> sn-Glycero-3-phosphoethanolamine + H+ + octadecenoate (n-C18:1)  (cytosol)
   Genes: (Cutibacterium_acnes_PA_12_1_R1__.RAST.CDS.628 or Cutibacterium_acnes_PA_12_1_R1__.RAST.CDS.627 or Cutibacterium_acnes_PA_12_1_R1__.RAST.CDS.2000) or (Cutibacterium_acnes_PA_12_1_R1__.RAST.CDS.1483 or Cutibacterium_acnes_PA_12_1_R1__.RAST.CDS.2173 or Cutibacterium_acnes_PA_12_1_R1__.RAST.CDS.2172 or Cutibacterium_acnes_PA_12_1_R1__.RAST.CDS.1484)

102. Lysophospholipase L1 (2-acylglycerophosphoglycerol, n-C12:0) (LPLIPAL1G120), EC 3.1.1.5
   1-Acyl-sn-glycero-3-phosphoglycerol (n-C12:0) + H2O -> laurate + Glycerophosphoglycerol + H+  (cytosol)
   Genes: (Cutibacterium_acnes_PA_12_1_R1__.RAST.CDS.2000 or Cutibacterium_acnes_PA_12_1_R1__.RAST.CDS.628 or Cutibacterium_acnes_PA_12_1_R1__.RAST.CDS.627) or (Cutibacterium_acnes_PA_12_1_R1__.RAST.CDS.2173 or Cutibacterium_acnes_PA_12_1_R1__.RAST.CDS.2172 or Cutibacterium_acnes_PA_12_1_R1__.RAST.CDS.1484 or Cutibacterium_acnes_PA_12_1_R1__.RAST.CDS.1483)

103. Glycerophosphodiester phosphodiesterase (Glycerophosphoglycerol) (GPDDA4), EC 3.1.4.46
   Glycerophosphoglycerol + H2O -> Glycerol 3-phosphate + Glycerol + H+  (cytosol)
   Genes: Cutibacterium_acnes_PA_12_1_R1__.RAST.CDS.1266 or Cutibacterium_acnes_PA_12_1_R1__.RAST.CDS.1868

104. Lysophospholipase L1 (2-acylglycerophosphoglycerol, n-C14:0) (LPLIPAL1G140), EC 3.1.1.5
   1-Acyl-sn-glycero-3-phosphoglycerol (n-C14:0) + H2O -> Glycerophosphoglycerol + H+ + tetradecanoate (n-C14:0)  (cytosol)
   Genes: (Cutibacterium_acnes_PA_12_1_R1__.RAST.CDS.628 or Cutibacterium_acnes_PA_12_1_R1__.RAST.CDS.627 or Cutibacterium_acnes_PA_12_1_R1__.RAST.CDS.2000) or (Cutibacterium_acnes_PA_12_1_R1__.RAST.CDS.2172 or Cutibacterium_acnes_PA_12_1_R1__.RAST.CDS.2173 or Cutibacterium_acnes_PA_12_1_R1__.RAST.CDS.1484 or Cutibacterium_acnes_PA_12_1_R1__.RAST.CDS.1483)

105. Lysophospholipase L1 (2-acylglycerophosphoglycerol, n-C14:1) (LPLIPAL1G141), EC 3.1.1.5
   1-Acyl-sn-glycero-3-phosphoglycerol (n-C14:1) + H2O -> Glycerophosphoglycerol + H+ + tetradecenoate (n-C14:1)  (cytosol)
   Genes: (Cutibacterium_acnes_PA_12_1_R1__.RAST.CDS.627 or Cutibacterium_acnes_PA_12_1_R1__.RAST.CDS.628 or Cutibacterium_acnes_PA_12_1_R1__.RAST.CDS.2000) or (Cutibacterium_acnes_PA_12_1_R1__.RAST.CDS.2173 or Cutibacterium_acnes_PA_12_1_R1__.RAST.CDS.2172 or Cutibacterium_acnes_PA_12_1_R1__.RAST.CDS.1484 or Cutibacterium_acnes_PA_12_1_R1__.RAST.CDS.1483)

106. Lysophospholipase L1 (2-acylglycerophosphoglycerol, n-C16:0) (LPLIPAL1G160), EC 3.1.1.5
   1-Acyl-sn-glycero-3-phosphoglycerol (n-C16:0) + H2O -> Glycerophosphoglycerol + H+ + Hexadecanoate (n-C16:0)  (cytosol)
   Genes: (Cutibacterium_acnes_PA_12_1_R1__.RAST.CDS.2000 or Cutibacterium_acnes_PA_12_1_R1__.RAST.CDS.627 or Cutibacterium_acnes_PA_12_1_R1__.RAST.CDS.628) or (Cutibacterium_acnes_PA_12_1_R1__.RAST.CDS.1484 or Cutibacterium_acnes_PA_12_1_R1__.RAST.CDS.2172 or Cutibacterium_acnes_PA_12_1_R1__.RAST.CDS.2173 or Cutibacterium_acnes_PA_12_1_R1__.RAST.CDS.1483)

107. Lysophospholipase L1 (2-acylglycerophosphoglycerol, n-C16:1) (LPLIPAL1G161), EC 3.1.1.5
   1-Acyl-sn-glycero-3-phosphoglycerol (n-C16:1) + H2O -> Glycerophosphoglycerol + H+ + Hexadecenoate (n-C16:1)  (cytosol)
   Genes: (Cutibacterium_acnes_PA_12_1_R1__.RAST.CDS.2000 or Cutibacterium_acnes_PA_12_1_R1__.RAST.CDS.628 or Cutibacterium_acnes_PA_12_1_R1__.RAST.CDS.627) or (Cutibacterium_acnes_PA_12_1_R1__.RAST.CDS.1483 or Cutibacterium_acnes_PA_12_1_R1__.RAST.CDS.1484 or Cutibacterium_acnes_PA_12_1_R1__.RAST.CDS.2172 or Cutibacterium_acnes_PA_12_1_R1__.RAST.CDS.2173)

108. Lysophospholipase L1 (2-acylglycerophosphoglycerol, n-C18:0) (LPLIPAL1G180), EC 3.1.1.5
   1-Acyl-sn-glycero-3-phosphoglycerol (n-C18:0) + H2O -> Glycerophosphoglycerol + H+ + octadecanoate (n-C18:0)  (cytosol)
   Genes: (Cutibacterium_acnes_PA_12_1_R1__.RAST.CDS.627 or Cutibacterium_acnes_PA_12_1_R1__.RAST.CDS.628 or Cutibacterium_acnes_PA_12_1_R1__.RAST.CDS.2000) or (Cutibacterium_acnes_PA_12_1_R1__.RAST.CDS.1483 or Cutibacterium_acnes_PA_12_1_R1__.RAST.CDS.2172 or Cutibacterium_acnes_PA_12_1_R1__.RAST.CDS.2173 or Cutibacterium_acnes_PA_12_1_R1__.RAST.CDS.1484)

109. Lysophospholipase L1 (2-acylglycerophosphoglycerol, n-C18:1) (LPLIPAL1G181), EC 3.1.1.5
   1-Acyl-sn-glycero-3-phosphoglycerol (n-C18:1) + H2O -> Glycerophosphoglycerol + H+ + octadecenoate (n-C18:1)  (cytosol)
   Genes: (Cutibacterium_acnes_PA_12_1_R1__.RAST.CDS.2000 or Cutibacterium_acnes_PA_12_1_R1__.RAST.CDS.627 or Cutibacterium_acnes_PA_12_1_R1__.RAST.CDS.628) or (Cutibacterium_acnes_PA_12_1_R1__.RAST.CDS.1483 or Cutibacterium_acnes_PA_12_1_R1__.RAST.CDS.1484 or Cutibacterium_acnes_PA_12_1_R1__.RAST.CDS.2172 or Cutibacterium_acnes_PA_12_1_R1__.RAST.CDS.2173)

110. Lysophospholipase L2 (2-acylglycerophosphotidate, n-C12:0) (LPLIPAL2A120), EC 3.1.1.5
   2-dodecanoyl-sn-glycerol 3-phosphate + H2O -> laurate + Glycerol 3-phosphate + 2 H+  (cytosol)
   Genes: (Cutibacterium_acnes_PA_12_1_R1__.RAST.CDS.2000 or Cutibacterium_acnes_PA_12_1_R1__.RAST.CDS.628 or Cutibacterium_acnes_PA_12_1_R1__.RAST.CDS.627) or (Cutibacterium_acnes_PA_12_1_R1__.RAST.CDS.1484 or Cutibacterium_acnes_PA_12_1_R1__.RAST.CDS.2172 or Cutibacterium_acnes_PA_12_1_R1__.RAST.CDS.2173 or Cutibacterium_acnes_PA_12_1_R1__.RAST.CDS.1483)

111. Lysophospholipase L2 (2-acylglycerophosphotidate, n-C14:0) (LPLIPAL2A140), EC 3.1.1.5
   2-tetradecanoyl-sn-glycerol 3-phosphate + H2O -> Glycerol 3-phosphate + 2 H+ + tetradecanoate (n-C14:0)  (cytosol)
   Genes: (Cutibacterium_acnes_PA_12_1_R1__.RAST.CDS.628 or Cutibacterium_acnes_PA_12_1_R1__.RAST.CDS.627 or Cutibacterium_acnes_PA_12_1_R1__.RAST.CDS.2000) or (Cutibacterium_acnes_PA_12_1_R1__.RAST.CDS.2173 or Cutibacterium_acnes_PA_12_1_R1__.RAST.CDS.2172 or Cutibacterium_acnes_PA_12_1_R1__.RAST.CDS.1484 or Cutibacterium_acnes_PA_12_1_R1__.RAST.CDS.1483)

112. Lysophospholipase L2 (2-acylglycerophosphotidate, n-C14:1) (LPLIPAL2A141), EC 3.1.1.5
   2-tetradec-7-enoyl-sn-glycerol 3-phosphate + H2O -> Glycerol 3-phosphate + 2 H+ + tetradecenoate (n-C14:1)  (cytosol)
   Genes: (Cutibacterium_acnes_PA_12_1_R1__.RAST.CDS.628 or Cutibacterium_acnes_PA_12_1_R1__.RAST.CDS.627 or Cutibacterium_acnes_PA_12_1_R1__.RAST.CDS.2000) or (Cutibacterium_acnes_PA_12_1_R1__.RAST.CDS.2173 or Cutibacterium_acnes_PA_12_1_R1__.RAST.CDS.2172 or Cutibacterium_acnes_PA_12_1_R1__.RAST.CDS.1484 or Cutibacterium_acnes_PA_12_1_R1__.RAST.CDS.1483)

113. Lysophospholipase L2 (2-acylglycerophosphotidate, n-C16:0) (LPLIPAL2A160), EC 3.1.1.5
   2-hexadecanoyl-sn-glycerol 3-phosphate + H2O -> Glycerol 3-phosphate + 2 H+ + Hexadecanoate (n-C16:0)  (cytosol)
   Genes: (Cutibacterium_acnes_PA_12_1_R1__.RAST.CDS.2000 or Cutibacterium_acnes_PA_12_1_R1__.RAST.CDS.627 or Cutibacterium_acnes_PA_12_1_R1__.RAST.CDS.628) or (Cutibacterium_acnes_PA_12_1_R1__.RAST.CDS.1484 or Cutibacterium_acnes_PA_12_1_R1__.RAST.CDS.2173 or Cutibacterium_acnes_PA_12_1_R1__.RAST.CDS.2172 or Cutibacterium_acnes_PA_12_1_R1__.RAST.CDS.1483)

114. Lysophospholipase L2 (2-acylglycerophosphotidate, n-C16:1) (LPLIPAL2A161), EC 3.1.1.5
   2-hexadec-9-enoyl-sn-glycerol 3-phosphate + H2O -> Glycerol 3-phosphate + 2 H+ + Hexadecenoate (n-C16:1)  (cytosol)
   Genes: (Cutibacterium_acnes_PA_12_1_R1__.RAST.CDS.2000 or Cutibacterium_acnes_PA_12_1_R1__.RAST.CDS.628 or Cutibacterium_acnes_PA_12_1_R1__.RAST.CDS.627) or (Cutibacterium_acnes_PA_12_1_R1__.RAST.CDS.1483 or Cutibacterium_acnes_PA_12_1_R1__.RAST.CDS.2172 or Cutibacterium_acnes_PA_12_1_R1__.RAST.CDS.2173 or Cutibacterium_acnes_PA_12_1_R1__.RAST.CDS.1484)

115. Lysophospholipase L2 (2-acylglycerophosphotidate, n-C18:0) (LPLIPAL2A180), EC 3.1.1.5
   2-octadecanoyl-sn-glycerol 3-phosphate + H2O -> Glycerol 3-phosphate + 2 H+ + octadecanoate (n-C18:0)  (cytosol)
   Genes: (Cutibacterium_acnes_PA_12_1_R1__.RAST.CDS.2000 or Cutibacterium_acnes_PA_12_1_R1__.RAST.CDS.628 or Cutibacterium_acnes_PA_12_1_R1__.RAST.CDS.627) or (Cutibacterium_acnes_PA_12_1_R1__.RAST.CDS.1484 or Cutibacterium_acnes_PA_12_1_R1__.RAST.CDS.2173 or Cutibacterium_acnes_PA_12_1_R1__.RAST.CDS.2172 or Cutibacterium_acnes_PA_12_1_R1__.RAST.CDS.1483)

116. Lysophospholipase L2 (2-acylglycerophosphotidate, n-C18:1) (LPLIPAL2A181), EC 3.1.1.5
   2-octadec-11-enoyl-sn-glycerol 3-phosphate + H2O -> Glycerol 3-phosphate + 2 H+ + octadecenoate (n-C18:1)  (cytosol)
   Genes: (Cutibacterium_acnes_PA_12_1_R1__.RAST.CDS.628 or Cutibacterium_acnes_PA_12_1_R1__.RAST.CDS.627 or Cutibacterium_acnes_PA_12_1_R1__.RAST.CDS.2000) or (Cutibacterium_acnes_PA_12_1_R1__.RAST.CDS.1483 or Cutibacterium_acnes_PA_12_1_R1__.RAST.CDS.1484 or Cutibacterium_acnes_PA_12_1_R1__.RAST.CDS.2172 or Cutibacterium_acnes_PA_12_1_R1__.RAST.CDS.2173)

117. Lysophospholipase L2 (2-acylglycerophosphoethanolamine, n-C12:0) (LPLIPAL2E120), EC 3.1.1.5
   2-Acyl-sn-glycero-3-phosphoethanolamine (n-C12:0) + H2O -> laurate + sn-Glycero-3-phosphoethanolamine + H+  (cytosol)
   Genes: (Cutibacterium_acnes_PA_12_1_R1__.RAST.CDS.628 or Cutibacterium_acnes_PA_12_1_R1__.RAST.CDS.627 or Cutibacterium_acnes_PA_12_1_R1__.RAST.CDS.2000) or (Cutibacterium_acnes_PA_12_1_R1__.RAST.CDS.2173 or Cutibacterium_acnes_PA_12_1_R1__.RAST.CDS.2172 or Cutibacterium_acnes_PA_12_1_R1__.RAST.CDS.1484 or Cutibacterium_acnes_PA_12_1_R1__.RAST.CDS.1483)

118. Lysophospholipase L2 (2-acylglycerophosphoethanolamine, n-C14:0) (LPLIPAL2E140), EC 3.1.1.5
   2-Acyl-sn-glycero-3-phosphoethanolamine (n-C14:0) + H2O -> sn-Glycero-3-phosphoethanolamine + H+ + tetradecanoate (n-C14:0)  (cytosol)
   Genes: (Cutibacterium_acnes_PA_12_1_R1__.RAST.CDS.2000 or Cutibacterium_acnes_PA_12_1_R1__.RAST.CDS.627 or Cutibacterium_acnes_PA_12_1_R1__.RAST.CDS.628) or (Cutibacterium_acnes_PA_12_1_R1__.RAST.CDS.1483 or Cutibacterium_acnes_PA_12_1_R1__.RAST.CDS.2172 or Cutibacterium_acnes_PA_12_1_R1__.RAST.CDS.2173 or Cutibacterium_acnes_PA_12_1_R1__.RAST.CDS.1484)

119. Lysophospholipase L2 (2-acylglycerophosphoethanolamine, n-C14:1) (LPLIPAL2E141), EC 3.1.1.5
   2-Acyl-sn-glycero-3-phosphoethanolamine (n-C14:1) + H2O -> sn-Glycero-3-phosphoethanolamine + H+ + tetradecenoate (n-C14:1)  (cytosol)
   Genes: (Cutibacterium_acnes_PA_12_1_R1__.RAST.CDS.2000 or Cutibacterium_acnes_PA_12_1_R1__.RAST.CDS.627 or Cutibacterium_acnes_PA_12_1_R1__.RAST.CDS.628) or (Cutibacterium_acnes_PA_12_1_R1__.RAST.CDS.1483 or Cutibacterium_acnes_PA_12_1_R1__.RAST.CDS.1484 or Cutibacterium_acnes_PA_12_1_R1__.RAST.CDS.2172 or Cutibacterium_acnes_PA_12_1_R1__.RAST.CDS.2173)

120. Lysophospholipase L2 (2-acylglycerophosphoethanolamine, n-C16:0) (LPLIPAL2E160), EC 3.1.1.5
   2-Acyl-sn-glycero-3-phosphoethanolamine (n-C16:0) + H2O -> sn-Glycero-3-phosphoethanolamine + H+ + Hexadecanoate (n-C16:0)  (cytosol)
   Genes: (Cutibacterium_acnes_PA_12_1_R1__.RAST.CDS.628 or Cutibacterium_acnes_PA_12_1_R1__.RAST.CDS.627 or Cutibacterium_acnes_PA_12_1_R1__.RAST.CDS.2000) or (Cutibacterium_acnes_PA_12_1_R1__.RAST.CDS.1484 or Cutibacterium_acnes_PA_12_1_R1__.RAST.CDS.2173 or Cutibacterium_acnes_PA_12_1_R1__.RAST.CDS.2172 or Cutibacterium_acnes_PA_12_1_R1__.RAST.CDS.1483)

121. Lysophospholipase L2 (2-acylglycerophosphoethanolamine, n-C16:1) (LPLIPAL2E161), EC 3.1.1.5
   2-Acyl-sn-glycero-3-phosphoethanolamine (n-C16:1) + H2O -> sn-Glycero-3-phosphoethanolamine + H+ + Hexadecenoate (n-C16:1)  (cytosol)
   Genes: (Cutibacterium_acnes_PA_12_1_R1__.RAST.CDS.628 or Cutibacterium_acnes_PA_12_1_R1__.RAST.CDS.627 or Cutibacterium_acnes_PA_12_1_R1__.RAST.CDS.2000) or (Cutibacterium_acnes_PA_12_1_R1__.RAST.CDS.2173 or Cutibacterium_acnes_PA_12_1_R1__.RAST.CDS.2172 or Cutibacterium_acnes_PA_12_1_R1__.RAST.CDS.1484 or Cutibacterium_acnes_PA_12_1_R1__.RAST.CDS.1483)

122. Lysophospholipase L2 (2-acylglycerophosphoethanolamine, n-C18:0) (LPLIPAL2E180), EC 3.1.1.5
   2-Acyl-sn-glycero-3-phosphoethanolamine (n-C18:0) + H2O -> sn-Glycero-3-phosphoethanolamine + H+ + octadecanoate (n-C18:0)  (cytosol)
   Genes: (Cutibacterium_acnes_PA_12_1_R1__.RAST.CDS.2000 or Cutibacterium_acnes_PA_12_1_R1__.RAST.CDS.627 or Cutibacterium_acnes_PA_12_1_R1__.RAST.CDS.628) or (Cutibacterium_acnes_PA_12_1_R1__.RAST.CDS.1483 or Cutibacterium_acnes_PA_12_1_R1__.RAST.CDS.1484 or Cutibacterium_acnes_PA_12_1_R1__.RAST.CDS.2172 or Cutibacterium_acnes_PA_12_1_R1__.RAST.CDS.2173)

123. Lysophospholipase L2 (2-acylglycerophosphoethanolamine, n-C18:1) (LPLIPAL2E181), EC 3.1.1.5
   2-Acyl-sn-glycero-3-phosphoethanolamine (n-C18:1) + H2O -> sn-Glycero-3-phosphoethanolamine + H+ + octadecenoate (n-C18:1)  (cytosol)
   Genes: (Cutibacterium_acnes_PA_12_1_R1__.RAST.CDS.628 or Cutibacterium_acnes_PA_12_1_R1__.RAST.CDS.627 or Cutibacterium_acnes_PA_12_1_R1__.RAST.CDS.2000) or (Cutibacterium_acnes_PA_12_1_R1__.RAST.CDS.1483 or Cutibacterium_acnes_PA_12_1_R1__.RAST.CDS.2173 or Cutibacterium_acnes_PA_12_1_R1__.RAST.CDS.2172 or Cutibacterium_acnes_PA_12_1_R1__.RAST.CDS.1484)

124. Lysophospholipase L2 (2-acylglycerophosphoglycerol, n-C12:0) (LPLIPAL2G120), EC 3.1.1.5
   2-Acyl-sn-glycero-3-phosphoglycerol (n-C12:0) + H2O -> laurate + Glycerophosphoglycerol + H+  (cytosol)
   Genes: (Cutibacterium_acnes_PA_12_1_R1__.RAST.CDS.627 or Cutibacterium_acnes_PA_12_1_R1__.RAST.CDS.628 or Cutibacterium_acnes_PA_12_1_R1__.RAST.CDS.2000) or (Cutibacterium_acnes_PA_12_1_R1__.RAST.CDS.1483 or Cutibacterium_acnes_PA_12_1_R1__.RAST.CDS.1484 or Cutibacterium_acnes_PA_12_1_R1__.RAST.CDS.2172 or Cutibacterium_acnes_PA_12_1_R1__.RAST.CDS.2173)

125. Lysophospholipase L2 (2-acylglycerophosphoglycerol, n-C14:0) (LPLIPAL2G140), EC 3.1.1.5
   2-Acyl-sn-glycero-3-phosphoglycerol (n-C14:0) + H2O -> Glycerophosphoglycerol + H+ + tetradecanoate (n-C14:0)  (cytosol)
   Genes: (Cutibacterium_acnes_PA_12_1_R1__.RAST.CDS.2000 or Cutibacterium_acnes_PA_12_1_R1__.RAST.CDS.627 or Cutibacterium_acnes_PA_12_1_R1__.RAST.CDS.628) or (Cutibacterium_acnes_PA_12_1_R1__.RAST.CDS.1484 or Cutibacterium_acnes_PA_12_1_R1__.RAST.CDS.2172 or Cutibacterium_acnes_PA_12_1_R1__.RAST.CDS.2173 or Cutibacterium_acnes_PA_12_1_R1__.RAST.CDS.1483)

126. Lysophospholipase L2 (2-acylglycerophosphoglycerol, n-C14:1) (LPLIPAL2G141), EC 3.1.1.5
   2-Acyl-sn-glycero-3-phosphoglycerol (n-C14:1) + H2O -> Glycerophosphoglycerol + H+ + tetradecenoate (n-C14:1)  (cytosol)
   Genes: (Cutibacterium_acnes_PA_12_1_R1__.RAST.CDS.627 or Cutibacterium_acnes_PA_12_1_R1__.RAST.CDS.628 or Cutibacterium_acnes_PA_12_1_R1__.RAST.CDS.2000) or (Cutibacterium_acnes_PA_12_1_R1__.RAST.CDS.1484 or Cutibacterium_acnes_PA_12_1_R1__.RAST.CDS.2172 or Cutibacterium_acnes_PA_12_1_R1__.RAST.CDS.2173 or Cutibacterium_acnes_PA_12_1_R1__.RAST.CDS.1483)

127. Lysophospholipase L2 (2-acylglycerophosphoglycerol, n-C16:0) (LPLIPAL2G160), EC 3.1.1.5
   2-Acyl-sn-glycero-3-phosphoglycerol (n-C16:0) + H2O -> Glycerophosphoglycerol + H+ + Hexadecanoate (n-C16:0)  (cytosol)
   Genes: (Cutibacterium_acnes_PA_12_1_R1__.RAST.CDS.627 or Cutibacterium_acnes_PA_12_1_R1__.RAST.CDS.628 or Cutibacterium_acnes_PA_12_1_R1__.RAST.CDS.2000) or (Cutibacterium_acnes_PA_12_1_R1__.RAST.CDS.1483 or Cutibacterium_acnes_PA_12_1_R1__.RAST.CDS.2173 or Cutibacterium_acnes_PA_12_1_R1__.RAST.CDS.2172 or Cutibacterium_acnes_PA_12_1_R1__.RAST.CDS.1484)

128. Lysophospholipase L2 (2-acylglycerophosphoglycerol, n-C16:1) (LPLIPAL2G161), EC 3.1.1.5
   2-Acyl-sn-glycero-3-phosphoglycerol (n-C16:1) + H2O -> Glycerophosphoglycerol + H+ + Hexadecenoate (n-C16:1)  (cytosol)
   Genes: (Cutibacterium_acnes_PA_12_1_R1__.RAST.CDS.2000 or Cutibacterium_acnes_PA_12_1_R1__.RAST.CDS.627 or Cutibacterium_acnes_PA_12_1_R1__.RAST.CDS.628) or (Cutibacterium_acnes_PA_12_1_R1__.RAST.CDS.2173 or Cutibacterium_acnes_PA_12_1_R1__.RAST.CDS.2172 or Cutibacterium_acnes_PA_12_1_R1__.RAST.CDS.1484 or Cutibacterium_acnes_PA_12_1_R1__.RAST.CDS.1483)

129. Lysophospholipase L2 (2-acylglycerophosphoglycerol, n-C18:0) (LPLIPAL2G180), EC 3.1.1.5
   2-Acyl-sn-glycero-3-phosphoglycerol (n-C18:0) + H2O -> Glycerophosphoglycerol + H+ + octadecanoate (n-C18:0)  (cytosol)
   Genes: (Cutibacterium_acnes_PA_12_1_R1__.RAST.CDS.2000 or Cutibacterium_acnes_PA_12_1_R1__.RAST.CDS.627 or Cutibacterium_acnes_PA_12_1_R1__.RAST.CDS.628) or (Cutibacterium_acnes_PA_12_1_R1__.RAST.CDS.1483 or Cutibacterium_acnes_PA_12_1_R1__.RAST.CDS.2172 or Cutibacterium_acnes_PA_12_1_R1__.RAST.CDS.2173 or Cutibacterium_acnes_PA_12_1_R1__.RAST.CDS.1484)

130. Lysophospholipase L2 (2-acylglycerophosphoglycerol, n-C18:1) (LPLIPAL2G181), EC 3.1.1.5
   2-Acyl-sn-glycero-3-phosphoglycerol (n-C18:1) + H2O -> Glycerophosphoglycerol + H+ + octadecenoate (n-C18:1)  (cytosol)
   Genes: (Cutibacterium_acnes_PA_12_1_R1__.RAST.CDS.628 or Cutibacterium_acnes_PA_12_1_R1__.RAST.CDS.627 or Cutibacterium_acnes_PA_12_1_R1__.RAST.CDS.2000) or (Cutibacterium_acnes_PA_12_1_R1__.RAST.CDS.1484 or Cutibacterium_acnes_PA_12_1_R1__.RAST.CDS.2172 or Cutibacterium_acnes_PA_12_1_R1__.RAST.CDS.2173 or Cutibacterium_acnes_PA_12_1_R1__.RAST.CDS.1483)